A KEGG organism pathway
Organism: Streptomyces cyclosori cg36
The steps and any description are KEGG's general ones. This genome's genes are matched to them by orthology.
Only part of this genome's gene assignments is listed here.

[Reactions]
Pyruvate + Thiamin diphosphate => 2-(alpha-Hydroxyethyl)thiamine diphosphate. Pyruvate + Thiamin diphosphate <=> 2-(alpha-Hydroxyethyl)thiamine diphosphate + CO2 (R00014, EC 1.2.4.1). Catalysed by pyruvate dehydrogenase E1 component: aceE (AB5J87_24265), aceE (AB5J87_25205).
2-(alpha-Hydroxyethyl)thiamine diphosphate + Enzyme N6-(lipoyl)lysine <=> [Dihydrolipoyllysine-residue acetyltransferase] S-acetyldihydrolipoyllysine + Thiamin diphosphate (R03270, EC 1.2.4.1). Catalysed by pyruvate dehydrogenase E1 component: aceE.
Enzyme N6-(dihydrolipoyl)lysine <=> Enzyme N6-(lipoyl)lysine. Enzyme N6-(dihydrolipoyl)lysine + NAD+ <=> Enzyme N6-(lipoyl)lysine + NADH + H+ (R07618, EC 1.8.1.4). Catalysed by dihydrolipoyl dehydrogenase: lpdA (AB5J87_25220), lpdA (AB5J87_31130).
Phosphoenolpyruvate => Oxaloacetate. Orthophosphate + Oxaloacetate <=> H2O + Phosphoenolpyruvate + CO2 (R00345, EC 4.1.1.31). Catalysed by phosphoenolpyruvate carboxylase: ppc (AB5J87_20855).
Phosphoenolpyruvate => Pyruvate. ATP + Pyruvate <=> ADP + Phosphoenolpyruvate (R00200, EC 2.7.1.40). Catalysed by pyruvate kinase: pyk (AB5J87_11165), pyk (AB5J87_26245).
Phosphoenolpyruvate => Pyruvate. Nucleoside triphosphate + Pyruvate <=> NDP + Phosphoenolpyruvate (R02320, EC 2.7.1.40). Catalysed by pyruvate kinase: pyk.

The pathway described above: Pyruvate metabolism - Streptomyces cyclosori cg36
KEGG pathway aliq00620
Class: Metabolism > Carbohydrate metabolism
